MapMan bin: RNA processing > organelle machinery > ribonuclease activities
Species: Salvia bowleyana
Database: MapMan bin assignment (PLAZA 5.0)
Identifier: 16.11.1
Parent bin: RNA processing > organelle machinery
Child terms with annotated genes: RNA processing > organelle machinery > ribonuclease activities > polynucleotide phosphorylase (PNP) (3); RNA processing > organelle machinery > ribonuclease activities > exoribonuclease (RNase R) (1); RNA processing > organelle machinery > ribonuclease activities > endoribonuclease (RNase E) (1); RNA processing > organelle machinery > ribonuclease activities > endoribonuclease (CSP41) (1); RNA processing > organelle machinery > ribonuclease activities > exoribonuclease (ERIL) (1); RNA processing > organelle machinery > ribonuclease activities > endoribonuclease (MNU) (1); RNA processing > organelle machinery > ribonuclease activities > endoribonuclease (RNC3/4) (1); RNA processing > organelle machinery > ribonuclease activities > endoribonuclease (YbeY) (1)

RNA processing > organelle machinery > ribonuclease activities > polynucleotide phosphorylase (PNP) (3):
- SalBow1G8403
- SalBow6G0718
- SalBow6G2962

RNA processing > organelle machinery > ribonuclease activities > exoribonuclease (RNase R) (1):
- SalBow3G2672

RNA processing > organelle machinery > ribonuclease activities > endoribonuclease (RNase E) (1):
- SalBow7G3887

RNA processing > organelle machinery > ribonuclease activities > endoribonuclease (CSP41) (1):
SalBow7G2281

RNA processing > organelle machinery > ribonuclease activities > exoribonuclease (ERIL) (1):
SalBow8G1625

RNA processing > organelle machinery > ribonuclease activities > endoribonuclease (MNU) (1):
- SalBow8G4827

RNA processing > organelle machinery > ribonuclease activities > endoribonuclease (RNC3/4) (1):
SalBow6G4349

RNA processing > organelle machinery > ribonuclease activities > endoribonuclease (YbeY) (1):
SalBow4G2164
